Organism: Lolium perenne
Source: MapMan bin assignment (PLAZA 5.0)

Genes assigned to this bin (1):
- V3.Lp_chr4_0G23196

MapMan bin: Photosynthesis > photophosphorylation > photosystem II > repair and reassembly cycle > assembly factor (LQY1)
Identifier: 1.1.1.4.9
Parent bin: Photosynthesis > photophosphorylation > photosystem II > repair and reassembly cycle
